MapMan bin: Protein translocation > nucleus > nucleocytoplasmic transport > nuclear pore complex (NPC) > linker subcomplex
Species: Cyanidioschyzon merolae
Database: MapMan bin assignment (Mercator4 X4, Ensembl Plants 39)
Identifier: 23.5.1.1.3
Parent bin: Protein translocation > nucleus > nucleocytoplasmic transport > nuclear pore complex (NPC)
Child terms with annotated genes: Protein translocation > nucleus > nucleocytoplasmic transport > nuclear pore complex (NPC) > linker subcomplex > NUP93 scaffold nucleoporin (1)

Protein translocation > nucleus > nucleocytoplasmic transport > nuclear pore complex (NPC) > linker subcomplex > NUP93 scaffold nucleoporin (1):
- CYME_CMR125C (similar to nucleoporin complex subunit)
